Fructose and mannose metabolism in Photorhabdus luminescens subsp. laumondii (strain TT01)
Subsystem of Path2Models BMID000000141690, a genome-scale metabolic model of Photorhabdus luminescens subsp. laumondii (strain TT01). It holds 13 reactions and 13 genes.
The model assigns no subsystems; reactions are grouped by the KEGG pathway of their KEGG reaction, so a group may be only a fragment of its pathway. Arrows are two-way because the pipeline did not curate directions.

reaction | equation | compartment | EC | gene rule | PMID
MNXR2184_i: D-fructose-1,6-bisphosphate D-glyceraldehyde-3-phosphate-lyase (glycerone-phosphate-forming) | D-fructofuranose 1,6-bisphosphate(4-) <-> D-glyceraldehyde 3-phosphate + glycerone phosphate | intracellular | 4.1.2.13 | plu0957 or plu2781 | -
MNXR5115_i: D-glyceraldehyde-3-phosphate aldose-ketose-isomerase | glycerone phosphate <-> D-glyceraldehyde 3-phosphate | intracellular | 5.3.1.1 | plu4772 | -
MNXR2185_i: D-Fructose 1-phosphate D-glyceraldehyde-3-phosphate-lyase | D-glyceraldehyde + glycerone phosphate <-> D-fructofuranose 1-phosphate(2-) | intracellular | 4.1.2.13 | plu0957 or plu2781 | -
MNXR59461_i: Protein-N(pai)-phosphohistidine:sugar N(pai)-phosphotransferase | 2 H(+) + Protein histidine + D-fructofuranose 1-phosphate(2-) <-> beta-D-fructofuranose + Protein N(pi)-phospho-L-histidine | intracellular | 2.7.1.69 | plu1992 or plu1993 | -
MNXR15097_i: Protein-N(pai)-phosphohistidine:sugar N(pai)-phosphotransferase | 2 H(+) + D-mannopyranose 6-phosphate(2-) + Protein histidine <-> D-mannopyranose + Protein N(pi)-phospho-L-histidine | intracellular | 2.7.1.69 | plu2697 or plu2698 or plu2699 | -
MNXR2949_i: ATP:D-mannose 6-phosphotransferase | H(+) + D-mannopyranose 6-phosphate(2-) + ADP <-> D-mannopyranose + ATP | intracellular | 2.7.1.1, 2.7.1.7 | plu2697 or plu2698 or plu2699 | -
MNXR59201_i: alpha-D-Glucose aldose-ketose-isomerase | alpha-D-glucose <-> beta-D-fructofuranose | intracellular | 5.3.1.5 | plu2275 | -
MNXR20480_i: ATP:D-fructose 1-phosphotransferase | H(+) + ADP + D-fructofuranose 1-phosphate(2-) <-> beta-D-fructofuranose + ATP | intracellular | 2.7.1.3 | plu1992 or plu1993 | -
MNXR2301_i: ATP:D-fructose-1-phosphate 6-phosphotransferase | H(+) + D-fructofuranose 1,6-bisphosphate(4-) + ADP <-> ATP + D-fructofuranose 1-phosphate(2-) | intracellular | 2.7.1.56 | plu2858 | -
MNXR39694_i: ATP:D-fructose-6-phosphate 1-phosphotransferase | H(+) + D-fructofuranose 1,6-bisphosphate(4-) + ADP <-> ATP + beta-D-fructofuranose 6-phosphate(2-) | intracellular | 2.7.1.11 | plu4774 or plu4550 | -
MNXR39683_i: D-Fructose-1,6-bisphosphate 1-phosphohydrolase | H2O + D-fructofuranose 1,6-bisphosphate(4-) <-> beta-D-fructofuranose 6-phosphate(2-) + phosphate | intracellular | 3.1.3.11 | plu4550 or plu4774 | -
MNXR35641_i: D-mannose-6-phosphate aldose-ketose-isomerase | beta-D-fructofuranose 6-phosphate(2-) <-> D-mannopyranose 6-phosphate(2-) | intracellular | 5.3.1.8 | plu2360 | -
MNXR39690_i: diphosphate:D-fructose-6-phosphate 1-phosphotransferase | H(+) + D-fructofuranose 1,6-bisphosphate(4-) + phosphate <-> diphosphate(3-) + beta-D-fructofuranose 6-phosphate(2-) | intracellular | 2.7.1.90 | plu4550 or plu4774 | -

Genes: plu0957, plu2781, plu4772, plu4774, plu4550, plu1992, plu1993, plu2275, plu2697, plu2698, plu2699, plu2360, plu2858